A KEGG organism pathway
Organism: Poecilia mexicana (shortfin molly) (Eukaryotes > Animals > Fishes > other Teleostei)
Projected from a reference pathway through KEGG orthologs, so not all of it need apply to this organism.

Interactions and regulation (reference wiring, genes placed by orthology):
  Key: -> activation, -| inhibition, => induced expression, =| repressed expression, --- binding, -+- dissociation, ..> indirect effect, -/- lost interaction, ... state change.
  slc8a2a group (slc8a2a, slc8a3, slc8a4b, slc8a2b, 106909666 [SLC8A], 106922637 [SLC8A], 106926488 [SLC8A]) is linked to Sodium cation and Calcium cation (relation type not given)
  Calcium cation is linked to plcd4b group (plcd4b, plcd1a, plcd1b, plcd3a, 106906862 [PLCD], 106908830 [PLCD]) and mcu (relation type not given)
  plcd4b group is linked to itpr1 group (itpr1, itpr2, itpr3, 106908051 [ITPR1]) via D-myo-Inositol 1,4,5-trisphosphate
  plcd4b group is linked to prkcab group (prkcab, prkcaa, prkcbb, prkcg, 106911025 [PRKCB]) via Diacylglycerol
  itpr1 group is linked to Calcium cation (relation type not given)
  prkcab group is linked to Calcium cation (relation type not given)
  chrm3b group (chrm3b, chrm3a, chrm5a, chrm5b, adrb1, adrb2a, adrb3a, drd1b, hrh2b, hrh2a, htr4, htr5ab, htr6, htr7c, adora2ab, adora2aa, adora2b, drd5a, 106917163 [ADRB2], 106914215 [DRD1], 106921771 [DRD1], 106922642 [HTR4], 106928611 [HTR4], 106904470 [HTR7], 106908288 [HTR7], 106907776 [DRD5], 106933025 [DRD5]) -> gnas group (gnas, gnal, 106903417 [GNAS], 106906695 [GNAL])
  gnas group -> adcy2b group (adcy2b, adcy2a, adcy3a, adcy3b, adcy7, adcy8, adcy9b, adcy9a, 106914433 [ADCY1], 106925933 [ADCY1], 106905188 [ADCY8], 106910104 [ADCY8], 106922027 [ADCY9])
  adcy2b group is linked to prkacaa group (prkacaa, prkacab, prkacba, prkacbb, 106930009 [PKA]) via 3',5'-Cyclic AMP
  prkacaa group -| pln1 (phosphorylation)
  pln1 -| atp2a1 group (atp2a1, atp2a2b, atp2a3, atp2a1l, atp2a2a, 106932677 [ATP2A])
  atp2a1 group is linked to Calcium cation (relation type not given)
  atp2b2 group (atp2b2, atp2b1a, atp2b3b, 106906647 [ATP2B], 106933155 [ATP2B]) is linked to Calcium cation (relation type not given)
  stim1a/stim1b -> orai1b/orai2/106921085 [ORAI1]
  orai1b/orai2/106921085 [ORAI1] is linked to Calcium cation (relation type not given)
  sln -| atp2a1 group
  The complex of vdac1 group (vdac1, vdac3, 106915455 [VDAC2], 106919549 [VDAC2], 106929307 [VDAC3]) + ppifa/106930515 [PPIF] + slc25a4 group (slc25a4, 106923477 [SLC25A4S], 106926441 [SLC25A4S], 106926499 [SLC25A4S]) is linked to Calcium cation (relation type not given)
  tnnc1a group (tnnc1a, tnnc2.1, tnnc2.2, 106906803 [TNNC1], 106925032 [TNNC1]) is linked to Calcium cation (relation type not given)
  cacna1c group (cacna1c, cacna1da, cacna1db, cacna1fb, cacna1fa, cacna1sb) is linked to Calcium cation (relation type not given)
  cacna1c group -> ryr1b group (ryr1b, ryr2a, ryr2b, ryr3, 106921753 [RYR1], 106905108 [RYR3])
  ryr1b group is linked to Calcium cation (relation type not given)
  cacna1ab group (cacna1ab, cacna1aa, cacna1ba, cacna1ea, cacna1eb, 106920571 [CACNA1B]) is linked to Calcium cation (relation type not given)
  cacna1g group (cacna1g, cacna1ha, cacna1ib, cacna1ia, 106915846 [CACNA1I]) is linked to Calcium cation (relation type not given)
  chrna11 group (chrna11, chrna7a, grin1a, grin1b, grin2aa, grin2ba, grin2bb, grin2ca, grin2da, grin2db, grin3bb, p2rx1, p2rx2, p2rx3a, p2rx3b, p2rx5, p2rx7, 106906625 [CHRNA7], 106920854 [CHRNA7], 106930147 [CHRNA7], 106921483 [GRIN2C], 106928963 [GRIN2C], 106914001 [GRIN3A], 106917710 [GRIN3B], 106932670 [P2RX3], 106930498 [P2RX4]) is linked to Calcium cation (relation type not given)
  phkg2 group (phkg2, phkg1, phka2, phka1a, phkb) --- calm1b group (calm1b, calml4a, calm1a, calm2a, calm3a)
  calm1b group -> mylk4a group (mylk4a, mylk4b, mylka, mylk5, 106920259 [MYLK], 106931036 [MYLK]); pde1a/pde1cb/pde1b; adcy3a group (adcy3a, adcy3b, adcy8, 106914433 [ADCY1], 106925933 [ADCY1], 106905188 [ADCY8], 106910104 [ADCY8])
  calm1b group is linked to Calcium cation (relation type not given)
  calm1b group --- nos1
  ppp3ccb group (ppp3ccb, ppp3cb, ppp3ca, ppp3cca, ppp3r1a, ppp3r1b, 106922390 [PPP3C]) --- calm1b group
  ppp3ccb group -> nfatc2 group (nfatc2, nfatc2a, nfatc2b, nfatc3a, nfatc4, 106919164 [NFATC1], 106923441 [NFATC1]); tfeb (dephosphorylation)
  camk1da group (camk1da, camk1b, camk1a, camk1gb, camk2d2, camk2g1, camk2g2, camk2d1, camk2b2, camk2a, camk2b1, 106927092 [CAMK4]) --- calm1b group
  egf group (egf, tgfa, pdgfab, pdgfc, pdgfd, fgf1a, fgf2, fgf9, fgf7, fgf3, fgf24, fgf6, fgf6b, fgf10a, fgf8a, fgf20b, fgf16, fgf5, fgf22, fgf18a, fgf10b, fgf8b, fgf19, fgf21, fgf23, vegfba, vegfab, vegfc, vegfd, ngfb, ngfa, hgfb, hgfa, mst1, gdnfa, 106904598 [PDGFA], 106919778 [PDGFB], 106919274 [FGF1], 106905480 [FGF], 106911966 [FGF], 106929549 [FGF], 106908390 [FGF23], 106929528 [VEGFC_D], 106929556 [NGFB], 106916786 [GDNF]) -> egfra group (egfra, erbb2, erbb3a, erbb3b, erbb4b, pdgfra, pdgfrb, fgfr1b, fgfr1a, fgfr2, fgfr3, fgfr4, flt1, kdrl, flt4, kdr, ntrk1, ntrk2a, ntrk3, ntrk3b, met, mst1rb, ret, 106903456 [EGFR], 106931992 [ERBB3], 106923420 [ERBB4], 106918551 [PDGFRB], 106912368 [NTRK2], 106916334 [MST1R])
  egfra group -> plcg1/plcg2/106919104 [PLCG1]
  plcg1/plcg2/106919104 [PLCG1] is linked to itpr1 group via D-myo-Inositol 1,4,5-trisphosphate
  plcg1/plcg2/106919104 [PLCG1] is linked to prkcab group via Diacylglycerol
  f2r group (f2r, bdkrb1, chrm3b, chrm2a, chrm3a, adra1aa, adra1b, adra1d, hrh1, htr2aa, htr2cl1, htr2b, agtr1b, grpr, cckbra, cckbrb, cckar, cxcr4b, ednraa, ednrb, ednrbb, ntsr1, tacr1b, tacr1a, tacr2, tacr3l, tacr3a, avpr1aa, oxtra, lhcgr, ptger1a, ptger1c, ptger3, ptgfr, tbxa2r, ptafr, trhrb, trhra, trhr2, ltb4r2b, cysltr1, grm1b, grm5a, grm5b, 106928732 [F2R], 106923006 [BDKRB2], 106923011 [BDKRB2], 106923012 [BDKRB2], 106926352 [CHRM2], 106931624 [ADRA1A], 106922321 [ADRA1B], 106916486 [HRH1], 106930153 [GRPR], 106932351 [CXCR4], 106928804 [EDNRA], 106930986 [EDNRB], 106922698 [AVPR1A], 106923747 [OXTR], 106933034 [LHCGR], 106931919 [PTGER1], 106916907 [TRHR], 106908628 [CYSLTR1], 106928760 [GRM1]) -> 106912436 [GNAQ] group (106912436 [GNAQ], 106924508 [GNAQ], 106903351 [GNA11], 106924511 [GNA14], 106903353 [GNA15], 106930495 [GNA15])
  106912436 [GNAQ] group -> plcb2 group (plcb2, plcb1l, plcb4b, plcb3, 106904663 [PLCB])
  plcb2 group is linked to itpr1 group via D-myo-Inositol 1,4,5-trisphosphate
  plcb2 group is linked to prkcab group via Diacylglycerol
  106922433 [TRBV] -> plcg1/plcg2/106919104 [PLCG1]
  106912570 [IGH] -> plcg1/plcg2/106919104 [PLCG1]
  plce1 is linked to itpr1 group via D-myo-Inositol 1,4,5-trisphosphate
  plce1 is linked to prkcab group via Diacylglycerol
  plce1 is linked to 3',5'-Cyclic AMP (relation type not given)
  106929241 [PLCZ] is linked to itpr1 group via D-myo-Inositol 1,4,5-trisphosphate
  106929241 [PLCZ] is linked to prkcab group via Diacylglycerol
  ptk2bb/106907187 [PTK2B] is linked to Calcium cation (relation type not given)
  106912836 [CD38]/106912857 [CD38]/106912868 [CD38] is linked to ryr1b group via Cyclic ADP-ribose
  106912836 [CD38]/106912857 [CD38]/106912868 [CD38] is linked to ATP and NADH (relation type not given)
  106912836 [CD38]/106912857 [CD38]/106912868 [CD38] is linked to tpcn1/tpcn2 via Nicotinic acid adenine dinucleotide phosphate
  tpcn1/tpcn2 is linked to Calcium cation (relation type not given)
  sphk1 group (sphk1, sphk2, 106909541 [SPHK], 106914539 [SPHK]) is linked to Sphingosine 1-phosphate (relation type not given)
  1-Phosphatidyl-1D-myo-inositol 3,5-bisphosphate is linked to tpcn1/tpcn2 and mcoln1 group (mcoln1, mcoln2, mcoln3a, mcoln3b, 106911702 [MCOLN1], 106912756 [MCOLN1]) (relation type not given)
  mcoln1 group is linked to Calcium cation (relation type not given)
  itpka group (itpka, itpkb, itpkcb, 106930120 [ITPK]) is linked to Calcium cation (relation type not given)

Genes:
  106916021: LOW QUALITY PROTEIN: aspartyl/asparaginyl beta-hydroxylase-like [K00476; EC 1.14.11.16]
  106916023: calponin homology domain-containing protein DDB_G0272472-like [K00476; EC 1.14.11.16]
  asph (106917814): aspartyl/asparaginyl beta-hydroxylase-like isoform X1 [K00476; EC 1.14.11.16]
  phkg2 (106907820): phosphorylase b kinase gamma catalytic chain, liver/testis isoform-like [K00871; EC 2.7.11.19]
  phkg1 (106927278): phosphorylase b kinase gamma catalytic chain, skeletal muscle/heart isoform [K00871; EC 2.7.11.19]
  mylk4a (106912005): myosin light chain kinase 2, skeletal/cardiac muscle-like isoform X1 [K00907; EC 2.7.11.18]
  mylk4b (106914417): myosin light chain kinase 3-like isoform X1 [K00907; EC 2.7.11.18]
  mylka (106916097): myosin light chain kinase, smooth muscle isoform X1 [K00907; EC 2.7.11.18]
  106920259: myosin light chain kinase, smooth muscle-like [K00907; EC 2.7.11.18]
  mylk5 (106929696): myosin light chain kinase, smooth muscle-like isoform X1 [K00907; EC 2.7.11.18]
  106931036: myosin light chain kinase 3-like isoform X1 [K00907; EC 2.7.11.18]
  itpka (106918251): inositol-trisphosphate 3-kinase A isoform X1 [K00911; EC 2.7.1.127]
  itpkb (106923190): inositol-trisphosphate 3-kinase B-like [K00911; EC 2.7.1.127]
  106930120: inositol-trisphosphate 3-kinase A-like [K00911; EC 2.7.1.127]
  itpkcb (106931423): inositol-trisphosphate 3-kinase C isoform X1 [K00911; EC 2.7.1.127]
  plcg1 (106909447): 1-phosphatidylinositol 4,5-bisphosphate phosphodiesterase gamma-1 [K01116; EC 3.1.4.11]
  106919104: 1-phosphatidylinositol 4,5-bisphosphate phosphodiesterase gamma-1-like [K01116; EC 3.1.4.11]
  106912836: ADP-ribosyl cyclase/cyclic ADP-ribose hydrolase 1-like isoform X1 [K01242; EC 3.2.2.6, 2.4.99.20]
  106912857: ADP-ribosyl cyclase/cyclic ADP-ribose hydrolase 1-like [K01242; EC 3.2.2.6, 2.4.99.20]
  106912868: ADP-ribosyl cyclase/cyclic ADP-ribose hydrolase 1-like [K01242; EC 3.2.2.6, 2.4.99.20]
  calm1b (106904799): calmodulin [K02183]
  calml4a (106921104): calmodulin-like protein 4 [K02183]
  calm1a (106922942): calmodulin [K02183]
  calm2a (106930415): calmodulin [K02183]
  calm3a (106934245): calmodulin [K02183]
  ngfb (106920990): nerve growth factor, beta [K02582]
  ngfa (106925564): nerve growth factor, beta [K02582]
  106929556: nerve growth factor, beta [K02582]
  prkcab (106909699): protein kinase C alpha type-like isoform X1 [K02677; EC 2.7.11.13]
  prkcaa (106924234): protein kinase C alpha type isoform X1 [K02677; EC 2.7.11.13]
  ntrk1 (106919456): high affinity nerve growth factor receptor-like [K03176; EC 2.7.10.1]
  f2r (106921300): proteinase-activated receptor 1 [K03914]
  106928732: coagulation factor II (thrombin) receptor [K03914]
  106923006: bradykinin receptor B2 [K03916]
  bdkrb1 (106923010): bradykinin receptor B2 [K03916]
  106923011: bradykinin receptor B2 [K03916]
  106923012: bradykinin receptor B2 [K03916]
  chrm3b (106906863): muscarinic acetylcholine receptor M1 [K04129]
  106926352: muscarinic acetylcholine receptor M2 [K04130]
  chrm2a (106927335): muscarinic acetylcholine receptor M2 [K04130]
  chrm3a (106914058): muscarinic acetylcholine receptor M3 [K04131]
  chrm5a (106930617): muscarinic acetylcholine receptor M5 [K04133]
  chrm5b (106930734): muscarinic acetylcholine receptor M5 [K04133]
  adra1aa (106921240): adrenergic receptor alpha-1A [K04135]
  106931624: adrenergic receptor alpha-1A [K04135]
  106922321: adrenergic receptor alpha-1B [K04136]
  adra1b (106928376): alpha-1B adrenergic receptor [K04136]
  adra1d (106928609): alpha-1D adrenergic receptor [K04137]
  adrb1 (106907511): beta-1 adrenergic receptor [K04141]
  adrb2a (106905742): adrenergic receptor beta-2 [K04142]
  106917163: adrenergic receptor beta-2 [K04142]
  adrb3a (106914999): adrenergic receptor beta-3 [K04143]
  106914215: dopamine receptor D1 [K04144]
  106921771: dopamine receptor D1 [K04144]
  drd1b (106932409): dopamine receptor D1 [K04144]
  hrh1 (106907353): histamine H1 receptor [K04149]
  106916486: histamine receptor H1 [K04149]
  hrh2b (106909599): histamine receptor H2 [K04150]
  hrh2a (106926400): histamine receptor H2 [K04150]
  htr2aa (106909374): 5-hydroxytryptamine receptor 2 [K04157]
  htr2cl1 (106927916): 5-hydroxytryptamine receptor 2 [K04157]
  htr2b (106932632): 5-hydroxytryptamine receptor 2B [K04157]
  106922642: 5-hydroxytryptamine receptor 4 [K04160]
  htr4 (106924217): 5-hydroxytryptamine receptor 4 [K04160]
  106928611: 5-hydroxytryptamine receptor 4 [K04160]
  htr5ab (106929396): 5-hydroxytryptamine receptor 5A [K04161]
  htr6 (106910853): 5-hydroxytryptamine receptor 6 [K04162]
  106904470: 5-hydroxytryptamine receptor 7 [K04163]
  106908288: 5-hydroxytryptamine receptor 7 [K04163]
  htr7c (106929234): 5-hydroxytryptamine receptor 7 [K04163]
  agtr1b (106931586): type-1 angiotensin II receptor [K04166]
  grpr (106914630): gastrin-releasing peptide receptor [K04169]
  106930153: gastrin-releasing peptide receptor [K04169]
  cxcr4b (106930916): C-X-C chemokine receptor type 4 [K04189]
  106932351: C-X-C chemokine receptor type 4-like [K04189]
  cckbra (106906989): cholecystokinin A receptor [K04194]
  cckbrb (106927404): cholecystokinin A receptor [K04194]
  cckar (106932668): cholecystokinin receptor type A [K04194]
  ednraa (106925465): endothelin receptor type A [K04197]
  106928804: endothelin receptor type A [K04197]
  ednrb (106904514): endothelin B receptor [K04198]
  ednrbb (106919618): endothelin receptor type B [K04198]
  106930986: endothelin receptor type B [K04198]
  ntsr1 (106919833): neurotensin receptor type 1 [K04211]
  tacr1b (106923391): tachykinin receptor 1 [K04222]
  tacr1a (106932225): substance-P receptor [K04222]
  tacr2 (106922778): substance-K receptor [K04223]
  tacr3l (106919312): prokineticin receptor 2 [K04224]
  tacr3a (106928942): neuromedin-K receptor [K04224]
  avpr1aa (106917247): arginine vasopressin receptor 1A [K04226]
  106922698: arginine vasopressin receptor 1A [K04226]
  oxtra (106918475): oxytocin receptor [K04229]
  106923747: oxytocin receptor [K04229]
  lhcgr (106931773): lutropin-choriogonadotropic hormone receptor [K04248]
  106933034: lutropin-choriogonadotropic hormone receptor [K04248]
  ptger1a (106906635): prostaglandin E receptor 1 [K04258]
  ptger1c (106915625): prostaglandin E receptor 1 [K04258]
  106931919: prostaglandin E receptor 1 [K04258]
  ptger3 (106906141): prostaglandin E2 receptor EP3 subtype [K04260]
  ptgfr (106925921): prostaglandin F2-alpha receptor [K04262]
  tbxa2r (106904486): thromboxane A2 receptor isoform X1 [K04264]
  adora2ab (106918310): adenosine receptor A2a [K04266]
  adora2aa (106930509): adenosine receptor A2a [K04266]
  adora2b (106919388): adenosine receptor A2b [K04267]
  ptafr (106926874): platelet-activating factor receptor [K04279]
  106916907: thyrotropin-releasing hormone receptor [K04282]
  trhrb (106919178): thyrotropin-releasing hormone receptor [K04282]
  trhra (106919811): thyrotropin-releasing hormone receptor [K04282]
  trhr2 (106921514): thyrotropin-releasing hormone receptor [K04282]
  ltb4r2b (106907669): leukotriene B4 receptor 2 [K04297]
  106908628: cysteinyl leukotriene receptor 1 [K04322]
  cysltr1 (106930976): cysteinyl leukotriene receptor 1 [K04322]
  cacna1ab (106922842): voltage-dependent P/Q-type calcium channel subunit alpha-1A isoform X1 [K04344]
  cacna1aa (106923783): voltage-dependent P/Q-type calcium channel subunit alpha-1A-like isoform X1 [K04344]
  prkacaa (106906228): cAMP-dependent protein kinase catalytic subunit alpha isoform X1 [K04345; EC 2.7.11.11]
  prkacab (106922057): cAMP-dependent protein kinase catalytic subunit alpha [K04345; EC 2.7.11.11]
  prkacba (106923625): cAMP-dependent protein kinase catalytic subunit alpha-like isoform X1 [K04345; EC 2.7.11.11]
  106930009: cAMP-dependent protein kinase catalytic subunit alpha-like [K04345; EC 2.7.11.11]
  prkacbb (106931018): cAMP-dependent protein kinase catalytic subunit beta-like isoform X1 [K04345; EC 2.7.11.11]
  ppp3ccb (106904031): serine/threonine-protein phosphatase 2B catalytic subunit gamma isoform-like isoform X1 [K04348; EC 3.1.3.16]
  ppp3cb (106921447): serine/threonine-protein phosphatase 2B catalytic subunit alpha isoform-like [K04348; EC 3.1.3.16]
  ppp3ca (106921643): serine/threonine-protein phosphatase 2B catalytic subunit alpha isoform-like isoform X1 [K04348; EC 3.1.3.16]
  106922390: serine/threonine-protein phosphatase 2B catalytic subunit alpha isoform isoform X1 [K04348; EC 3.1.3.16]
  ppp3cca (106932221): serine/threonine-protein phosphatase 2B catalytic subunit gamma isoform-like isoform X1 [K04348; EC 3.1.3.16]
  egf (106929540): pro-epidermal growth factor isoform X1 [K04357]
  fgf9 (106904187): fibroblast growth factor [K04358]
  fgf7 (106904495): fibroblast growth factor 7 [K04358]
  106905480: fibroblast growth factor [K04358]
  fgf3 (106906189): fibroblast growth factor 3 [K04358]
  fgf24 (106906966): fibroblast growth factor [K04358]
  fgf6 (106908394): fibroblast growth factor 6 [K04358]
  fgf6b (106910066): fibroblast growth factor [K04358]
  106911966: fibroblast growth factor [K04358]
  fgf10a (106915613): fibroblast growth factor [K04358]
  fgf8a (106916531): fibroblast growth factor [K04358]
  fgf20b (106917728): fibroblast growth factor 20 [K04358]
  fgf16 (106918100): fibroblast growth factor 16 [K04358]
  fgf5 (106922340): fibroblast growth factor 5 [K04358]
  fgf22 (106924201): fibroblast growth factor [K04358]
  fgf18a (106928125): fibroblast growth factor [K04358]
  fgf10b (106929035): fibroblast growth factor [K04358]
  106929549: fibroblast growth factor [K04358]
  fgf8b (106933735): fibroblast growth factor [K04358]
  106904598: platelet-derived growth factor subunit A [K04359]
  pdgfab (106915785): platelet-derived growth factor subunit A [K04359]
  106912368: BDNF/NT-3 growth factors receptor-like isoform X1 [K04360; EC 2.7.10.1]
  ntrk2a (106922120): BDNF/NT-3 growth factors receptor isoform X1 [K04360; EC 2.7.10.1]
  106903456: melanoma receptor tyrosine-protein kinase [K04361; EC 2.7.10.1]
  egfra (106924542): epidermal growth factor receptor [K04361; EC 2.7.10.1]
  fgfr1b (106922497): fibroblast growth factor receptor 1-A-like isoform X1 [K04362; EC 2.7.10.1]
  fgfr1a (106927873): fibroblast growth factor receptor 1-A-like isoform X1 [K04362; EC 2.7.10.1]
  pdgfra (106924185): platelet-derived growth factor receptor alpha [K04363; EC 2.7.10.1]
  106919164: nuclear factor of activated T-cells, cytoplasmic 1-like isoform X1 [K04446]
  106923441: nuclear factor of activated T-cells, cytoplasmic 1-like isoform X1 [K04446]
  camk2d2 (106904815): calcium/calmodulin-dependent protein kinase type II delta 2 chain isoform X1 [K04515; EC 2.7.11.17]
  camk2g1 (106905180): calcium/calmodulin-dependent protein kinase type II subunit gamma-like isoform X1 [K04515; EC 2.7.11.17]
  camk2g2 (106905319): calcium/calmodulin-dependent protein kinase type II subunit gamma isoform X1 [K04515; EC 2.7.11.17]
  camk2d1 (106909017): calcium/calmodulin-dependent protein kinase type II subunit delta-like [K04515; EC 2.7.11.17]
  camk2b2 (106915176): calcium/calmodulin-dependent protein kinase type II subunit beta isoform X1 [K04515; EC 2.7.11.17]
  camk2a (106918561): calcium/calmodulin-dependent protein kinase type II subunit alpha [K04515; EC 2.7.11.17]
  camk2b1 (106933465): calcium/calmodulin-dependent protein kinase type II delta chain isoform X1 [K04515; EC 2.7.11.17]
  grm1b (106928558): metabotropic glutamate receptor 1 [K04603]
  106928760: metabotropic glutamate receptor 1 [K04603]
  grm5a (106914103): metabotropic glutamate receptor 5 [K04604]
  grm5b (106918011): metabotropic glutamate receptor 5 [K04604]
  106903417: guanine nucleotide-binding protein G(s) subunit alpha [K04632]
  gnas (106920231): guanine nucleotide-binding protein G(s) subunit alpha [K04632]
  106906695: guanine nucleotide-binding protein G(olf) subunit alpha [K04633]
  gnal (106930948): guanine nucleotide-binding protein G(olf) subunit alpha [K04633]
  106912436: guanine nucleotide-binding protein G(q) subunit alpha [K04634]
  106924508: guanine nucleotide-binding protein G(q) subunit alpha [K04634]
  106903351: guanine nucleotide-binding protein G(q) subunit alpha-like [K04635]
  106924511: guanine nucleotide-binding protein subunit alpha-14 [K04636]
  106903353: guanine nucleotide-binding protein subunit alpha-11-like [K04637]
  106930495: guanine nucleotide-binding protein subunit alpha-11-like [K04637]
  106909541: sphingosine kinase 2-like [K04718; EC 2.7.1.91]
  106914539: sphingosine kinase 1-like [K04718; EC 2.7.1.91]
  sphk1 (106918970): sphingosine kinase 1 [K04718; EC 2.7.1.91]
  sphk2 (106922021): sphingosine kinase 2 [K04718; EC 2.7.1.91]
  106906625: neuronal acetylcholine receptor subunit alpha-7-like [K04809]
  chrna11 (106918180): neuronal acetylcholine receptor subunit alpha-7-like [K04809]
  106920854: neuronal acetylcholine receptor subunit alpha-7-like [K04809]
  chrna7a (106921106): neuronal acetylcholine receptor subunit alpha-7 [K04809]
  106930147: neuronal acetylcholine receptor subunit alpha-7-like isoform X1 [K04809]
  cacna1ba (106905947): voltage-dependent N-type calcium channel subunit alpha-1B-like isoform X1 [K04849]
  106920571: voltage-dependent N-type calcium channel subunit alpha-1B-like isoform X1 [K04849]
  cacna1c (106922075): voltage-dependent L-type calcium channel subunit alpha-1C-like isoform X1 [K04850]
  cacna1da (106918048): voltage-dependent L-type calcium channel subunit alpha-1D-like isoform X1 [K04851]
  cacna1db (106919948): voltage-dependent L-type calcium channel subunit alpha-1D isoform X1 [K04851]
  cacna1ea (106929268): voltage-dependent R-type calcium channel subunit alpha-1E-like isoform X1 [K04852]
  cacna1eb (106930846): voltage-dependent R-type calcium channel subunit alpha-1E-like isoform X1 [K04852]
  cacna1fb (106909745): voltage-dependent L-type calcium channel subunit alpha-1D-like isoform X1 [K04853]
  cacna1fa (106915898): voltage-dependent L-type calcium channel subunit alpha-1F isoform X1 [K04853]
  cacna1g (106920511): voltage-dependent T-type calcium channel subunit alpha-1G isoform X1 [K04854]
  cacna1ha (106914544): voltage-dependent T-type calcium channel subunit alpha-1I-like isoform X1 [K04855]
  cacna1ib (106905780): voltage-dependent T-type calcium channel subunit alpha-1I-like [K04856]
  106915846: voltage-dependent T-type calcium channel subunit alpha-1H-like isoform X1 [K04856]
  cacna1ia (106932282): voltage-dependent T-type calcium channel subunit alpha-1I isoform X1 [K04856]
  cacna1sb (106920834): voltage-dependent L-type calcium channel subunit alpha-1S [K04857]
  106908051: inositol 1,4,5-trisphosphate receptor type 1-like isoform X1 [K04958]
  itpr1 (106932289): inositol 1,4,5-trisphosphate receptor type 1 isoform X1 [K04958]
  itpr2 (106916046): inositol 1,4,5-trisphosphate receptor type 2 isoform X1 [K04959]
  itpr3 (106933653): inositol 1,4,5-trisphosphate receptor type 3 [K04960]
  ryr1b (106918686): ryanodine receptor 1-like isoform X1 [K04961]
  106921753: ryanodine receptor 1-like isoform X1 [K04961]
  ryr2a (106905872): ryanodine receptor 2-like [K04962]
  ryr2b (106914059): ryanodine receptor 2-like [K04962]
  106905108: ryanodine receptor 3-like isoform X1 [K04963]
  ryr3 (106930732): ryanodine receptor 3 isoform X1 [K04963]
  106911702: mucolipin-1-like isoform X1 [K04992]
  106912756: mucolipin-1-like [K04992]
  mcoln1 (106930626): mucolipin-1 [K04992]
  mcoln2 (106930015): mucolipin-2 isoform X1 [K04993]
  mcoln3a (106924529): mucolipin-3-like [K04994]
  mcoln3b (106930784): mucolipin-3-like isoform X1 [K04994]
  erbb2 (106925971): receptor tyrosine-protein kinase erbB-2 isoform X1 [K05083; EC 2.7.10.1]
  erbb3a (106906308): receptor tyrosine-protein kinase erbB-3 [K05084; EC 2.7.10.1]
  erbb3b (106921534): receptor tyrosine-protein kinase erbB-3-like isoform X1 [K05084; EC 2.7.10.1]
  106931992: receptor tyrosine-protein kinase erbB-3-like [K05084; EC 2.7.10.1]
  erbb4b (106918512): receptor tyrosine-protein kinase erbB-4 [K05085; EC 2.7.10.1]
  106923420: receptor tyrosine-protein kinase erbB-4-like isoform X1 [K05085; EC 2.7.10.1]
  pdgfrb (106907217): platelet-derived growth factor receptor beta isoform X1 [K05089; EC 2.7.10.1]
  106918551: platelet-derived growth factor receptor beta-like [K05089; EC 2.7.10.1]
  fgfr2 (106903797): fibroblast growth factor receptor 2-like isoform X1 [K05093; EC 2.7.10.1]
  fgfr3 (106922536): fibroblast growth factor receptor 3 isoform X1 [K05094; EC 2.7.10.1]
  fgfr4 (106908872): fibroblast growth factor receptor 4-like isoform X1 [K05095; EC 2.7.10.1]
  flt1 (106903391): vascular endothelial growth factor receptor 1-like isoform X1 [K05096; EC 2.7.10.1]
  kdrl (106926555): vascular endothelial growth factor receptor kdr-like isoform X1 [K05096; EC 2.7.10.1]
  flt4 (106929681): vascular endothelial growth factor receptor 3-like [K05097; EC 2.7.10.1]
  kdr (106924169): vascular endothelial growth factor receptor 2 isoform X1 [K05098; EC 2.7.10.1]
  met (106930677): hepatocyte growth factor receptor isoform X1 [K05099; EC 2.7.10.1]
  106916334: macrophage-stimulating protein receptor-like [K05100; EC 2.7.10.1]
  mst1rb (106927266): macrophage-stimulating protein receptor isoform X1 [K05100; EC 2.7.10.1]
  ntrk3 (106910523): NT-3 growth factor receptor isoform X1 [K05101; EC 2.7.10.1]
  ntrk3b (106930680): NT-3 growth factor receptor-like isoform X1 [K05101; EC 2.7.10.1]
  ret (106920941): proto-oncogene tyrosine-protein kinase receptor Ret [K05126; EC 2.7.10.1]
  grin1a (106905905): glutamate receptor ionotropic, NMDA 1 isoform X1 [K05208]
  grin1b (106932561): glutamate receptor ionotropic, NMDA 1-like [K05208]
  grin2aa (106914545): glutamate receptor ionotropic, NMDA 2A isoform X1 [K05209]
  grin2ba (106909267): glutamate receptor ionotropic, NMDA 2B-like [K05210]
  grin2bb (106927073): glutamate receptor ionotropic, NMDA 2B-like isoform X1 [K05210]
  grin2ca (106914401): glutamate receptor ionotropic, NMDA 2C-like [K05211]
  106921483: glutamate receptor ionotropic, NMDA 2C-like [K05211]
  106928963: glutamate receptor ionotropic, NMDA 2C-like [K05211]
  grin2da (106919683): glutamate receptor ionotropic, NMDA 2D-like [K05212]
  grin2db (106931043): glutamate receptor ionotropic, NMDA 2D-like [K05212]
  106914001: glutamate receptor ionotropic, NMDA 3A-like [K05213]
  grin3bb (106908742): glutamate receptor ionotropic, NMDA 3B [K05214]
  106917710: glutamate receptor ionotropic, NMDA 3B-like isoform X1 [K05214]
  p2rx1 (106922361): P2X purinoceptor 1 isoform X1 [K05215]
  p2rx2 (106918468): P2X purinoceptor 2 isoform X1 [K05216]
  p2rx3a (106907030): P2X purinoceptor 3-like [K05217]
  p2rx3b (106932394): P2X purinoceptor 3 [K05217]
  106932670: P2X purinoceptor 3-like [K05217]
  106930498: P2X purinoceptor 4-like isoform X1 [K05218]
  p2rx5 (106933198): P2X purinoceptor 5 isoform X1 [K05219]
  p2rx7 (106908112): P2X purinoceptor 4-like [K05220]
  vegfba (106915798): vascular endothelial growth factor B [K05448]
  vegfab (106930036): vascular endothelial growth factor A isoform X1 [K05448]
  vegfc (106908886): vascular endothelial growth factor C/D [K05449]
  vegfd (106914631): vascular endothelial growth factor D [K05449]
  106929528: vascular endothelial growth factor C/D [K05449]
  pdgfc (106914867): platelet-derived growth factor C isoform X1 [K05450]
  pdgfd (106924883): platelet-derived growth factor D isoform X1 [K05450]
  gdnfa (106904963): glial cell line-derived neurotrophic factor isoform X1 [K05452]
  106916786: glial cell derived neurotrophic factor [K05452]
  hgfb (106904919): hepatocyte growth factor isoform X1 [K05460]
  hgfa (106915078): hepatocyte growth factor [K05460]
  106907776: dopamine receptor D5 [K05840]
  drd5a (106927136): dopamine receptor D5 [K05840]
  106933025: dopamine receptor D5 [K05840]
  106909666: solute carrier family 8 (sodium/calcium exchanger) [K05849]
  slc8a2a (106917460): solute carrier family 8 (sodium/calcium exchanger) [K05849]
  106922637: solute carrier family 8 (sodium/calcium exchanger) [K05849]
  slc8a3 (106924741): sodium/calcium exchanger 3 [K05849]
  106926488: solute carrier family 8 (sodium/calcium exchanger) [K05849]
  slc8a4b (106929278): solute carrier family 8 (sodium/calcium exchanger) [K05849]
  slc8a2b (106930373): sodium/calcium exchanger 2 [K05849]
  106906647: plasma membrane calcium-transporting ATPase 1-like [K05850; EC 7.2.2.10]
  atp2b2 (106908865): plasma membrane calcium-transporting ATPase 2 isoform X1 [K05850; EC 7.2.2.10]
  atp2b1a (106932212): plasma membrane calcium-transporting ATPase 1-like isoform X1 [K05850; EC 7.2.2.10]
  atp2b3b (106932584): plasma membrane calcium-transporting ATPase 3 isoform X1 [K05850; EC 7.2.2.10]
  106933155: plasma membrane calcium-transporting ATPase 1-like isoform X1 [K05850; EC 7.2.2.10]
  pln1 (106904748): phospholamban [K05852]
  atp2a1 (106906942): sarcoplasmic/endoplasmic reticulum calcium ATPase 1-like isoform X1 [K05853; EC 7.2.2.10]
  atp2a2b (106907245): sarcoplasmic/endoplasmic reticulum calcium ATPase 2 isoform X1 [K05853; EC 7.2.2.10]
  atp2a3 (106922362): sarcoplasmic/endoplasmic reticulum calcium ATPase 3 isoform X1 [K05853; EC 7.2.2.10]
  atp2a1l (106924698): sarcoplasmic/endoplasmic reticulum calcium ATPase 1 [K05853; EC 7.2.2.10]
  atp2a2a (106931434): sarcoplasmic/endoplasmic reticulum calcium ATPase 2 isoform X1 [K05853; EC 7.2.2.10]
  106932677: sarcoplasmic/endoplasmic reticulum calcium ATPase 2-like [K05853; EC 7.2.2.10]
  106906862: 1-phosphatidylinositol 4,5-bisphosphate phosphodiesterase delta-3-A-like [K05857; EC 3.1.4.11]
  106908830: 1-phosphatidylinositol 4,5-bisphosphate phosphodiesterase delta-4-like [K05857; EC 3.1.4.11]
  plcd4b (106916309): 1-phosphatidylinositol 4,5-bisphosphate phosphodiesterase delta-4 isoform X1 [K05857; EC 3.1.4.11]
  plcd1a (106921031): 1-phosphatidylinositol 4,5-bisphosphate phosphodiesterase delta-1 isoform X1 [K05857; EC 3.1.4.11]
  plcd1b (106926956): 1-phosphatidylinositol 4,5-bisphosphate phosphodiesterase delta-1-like isoform X1 [K05857; EC 3.1.4.11]
  plcd3a (106928511): 1-phosphatidylinositol 4,5-bisphosphate phosphodiesterase delta-3-A-like [K05857; EC 3.1.4.11]
  106904663: 1-phosphatidylinositol 4,5-bisphosphate phosphodiesterase beta-1-like [K05858; EC 3.1.4.11]
  plcb2 (106913919): 1-phosphatidylinositol 4,5-bisphosphate phosphodiesterase beta-2 [K05858; EC 3.1.4.11]
  plcb1l (106926785): 1-phosphatidylinositol 4,5-bisphosphate phosphodiesterase beta-1 isoform X1 [K05858; EC 3.1.4.11]
  plcb4b (106927347): 1-phosphatidylinositol 4,5-bisphosphate phosphodiesterase beta-4 isoform X1 [K05858; EC 3.1.4.11]
  plcb3 (106929282): 1-phosphatidylinositol 4,5-bisphosphate phosphodiesterase beta-3-like isoform X1 [K05858; EC 3.1.4.11]
  plcg2 (106911768): 1-phosphatidylinositol 4,5-bisphosphate phosphodiesterase gamma-2 [K05859; EC 3.1.4.11]
  plce1 (106904437): 1-phosphatidylinositol 4,5-bisphosphate phosphodiesterase epsilon-1-like [K05860; EC 3.1.4.11]
  106929241: 1-phosphatidylinositol 4,5-bisphosphate phosphodiesterase zeta-1-like isoform X1 [K05861; EC 3.1.4.11]
  vdac1 (106916705): voltage-dependent anion-selective channel protein 1 [K05862]
  slc25a4 (106919309): ADP/ATP translocase 1 [K05863]
  106923477: solute carrier family 25 (mitochondrial adenine nucleotide translocator), member 4/5/6/31 [K05863]
  106926441: solute carrier family 25 (mitochondrial adenine nucleotide translocator), member 4/5/6/31 [K05863]
  106926499: solute carrier family 25 (mitochondrial adenine nucleotide translocator), member 4/5/6/31 [K05863]
  tnnc1a (106904453): troponin C, slow skeletal and cardiac muscles [K05865]
  106906803: troponin C, slow skeletal and cardiac muscles [K05865]
  106925032: troponin C, slow skeletal and cardiac muscles [K05865]
  106927092: calcium/calmodulin-dependent protein kinase type IV-like [K05869; EC 2.7.11.17]
  106907187: protein-tyrosine kinase 2-beta-like [K05871; EC 2.7.10.2]
  ptk2bb (106920015): protein-tyrosine kinase 2-beta-like isoform X1 [K05871; EC 2.7.10.2]
  ppp3r1a (106908633): calcineurin subunit B type 1 [K06268]
  ppp3r1b (106911519): serine/threonine-protein phosphatase 2B regulatory subunit [K06268]
  106912570: immunoglobulin heavy chain [K06856]
  phka2 (106914638): phosphorylase kinase alpha/beta subunit [K07190]
  phka1a (106914686): phosphorylase kinase alpha/beta subunit [K07190]
  phkb (106915831): phosphorylase b kinase regulatory subunit beta isoform X1 [K07190]
  106914433: adenylate cyclase type 1-like [K08041; EC 4.6.1.1]
  106925933: adenylate cyclase type 1-like isoform X1 [K08041; EC 4.6.1.1]
  adcy2b (106922633): adenylate cyclase type 2-like [K08042; EC 4.6.1.1]
  adcy2a (106926897): adenylate cyclase type 2-like isoform X1 [K08042; EC 4.6.1.1]
  adcy3a (106920589): adenylate cyclase type 3 isoform X1 [K08043; EC 4.6.1.1]
  adcy3b (106920816): adenylate cyclase type 3-like [K08043; EC 4.6.1.1]
  adcy7 (106927339): adenylate cyclase type 2-like isoform X1 [K08047; EC 4.6.1.1]
  106905188: adenylate cyclase type 8-like isoform X1 [K08048; EC 4.6.1.1]
  106910104: adenylate cyclase type 8-like isoform X1 [K08048; EC 4.6.1.1]
  adcy8 (106928777): adenylate cyclase type 8 [K08048; EC 4.6.1.1]
  adcy9b (106915777): adenylate cyclase type 9-like isoform X1 [K08049; EC 4.6.1.1]
  106922027: adenylate cyclase type 9-like isoform X1 [K08049; EC 4.6.1.1]
  adcy9a (106933946): adenylate cyclase type 9-like [K08049; EC 4.6.1.1]
  tgfa (106914913): protransforming growth factor alpha [K08774]
  camk1da (106907826): calcium/calmodulin-dependent protein kinase type 1D [K08794; EC 2.7.11.17]
  camk1b (106917384): calcium/calmodulin-dependent protein kinase type 1-like isoform X1 [K08794; EC 2.7.11.17]
  camk1a (106918398): calcium/calmodulin-dependent protein kinase type 1-like [K08794; EC 2.7.11.17]
  camk1gb (106927667): calcium/calmodulin-dependent protein kinase type 1G [K08794; EC 2.7.11.17]
  ppifa (106917948): peptidyl-prolyl cis-trans isomerase A-like [K09565; EC 5.2.1.8]
  106930515: peptidyl-prolyl cis-trans isomerase A-like [K09565; EC 5.2.1.8]
  106922433: T-cell receptor beta chain V region [K10785]
  tnnc2.1 (106905121): troponin C, skeletal muscle [K12042]
  tnnc2.2 (106905122): troponin C, skeletal muscle [K12042]
  nos1 (106919449): nitric oxide synthase, brain isoform X1 [K13240; EC 1.14.13.39]
  pde1a (106904008): calcium/calmodulin-dependent 3',5'-cyclic nucleotide phosphodiesterase 1A-like isoform X1 [K13755; EC 3.1.4.17]
  pde1cb (106907741): calcium/calmodulin-dependent 3',5'-cyclic nucleotide phosphodiesterase 1C-like isoform X1 [K13755; EC 3.1.4.17]
  pde1b (106908730): calcium/calmodulin-dependent 3',5'-cyclic nucleotide phosphodiesterase 1B isoform X1 [K13755; EC 3.1.4.17]
  tpcn2 (106911483): two pore calcium channel protein 2 [K14077]
  106915455: voltage-dependent anion-selective channel protein 2 [K15040]
  106919549: voltage-dependent anion-selective channel protein 2-like [K15040]
  vdac3 (106921756): voltage-dependent anion-selective channel protein 3 isoform X1 [K15041]
  106929307: voltage-dependent anion-selective channel protein 3-like isoform X1 [K15041]
  tfeb (106908002): transcription factor EB isoform X1 [K15590]
  106921085: calcium release-activated calcium channel protein 1-like [K16056]
  orai1b (106924355): calcium release-activated calcium channel protein 1 [K16056]
  orai2 (106915547): protein orai-2 [K16057]
  stim1a (106904821): stromal interaction molecule 1 [K16059]
  stim1b (106922297): stromal interaction molecule 1 [K16059]
  tpcn1 (106930712): two pore calcium channel protein 1 isoform X1 [K16896]
  nfatc2 (106912898): nuclear factor of activated T-cells, cytoplasmic 2 [K17332]
  nfatc2a (106927669): nuclear factor of activated T-cells, cytoplasmic 2-like isoform X1 [K17332]
  nfatc2b (106929020): nuclear factor of activated T-cells, cytoplasmic 2-like [K17332]
  nfatc3a (106920801): nuclear factor of activated T-cells, cytoplasmic 3 isoform X1 [K17333]
  nfatc4 (106903560): nuclear factor of activated T-cells, cytoplasmic 4-like [K17334]
  106919778: platelet-derived growth factor subunit B [K17386]
  106919274: fibroblast growth factor 1 [K18496]
  fgf1a (106925627): fibroblast growth factor 1 [K18496]
  fgf2 (106924838): fibroblast growth factor 2 [K18497]
  106911025: protein kinase C beta type-like [K19662; EC 2.7.11.13]
  prkcbb (106915220): protein kinase C beta type isoform X1 [K19662; EC 2.7.11.13]
  prkcg (106931041): protein kinase C gamma type-like isoform X1 [K19663; EC 2.7.11.13]
  mcu (106931917): calcium uniporter protein, mitochondrial isoform X1 [K20858]
  106908390: fibroblast growth factor 23 [K22428]
  fgf23 (106926114): fibroblast growth factor 23 [K22428]
  fgf21 (106918754): fibroblast growth factor 21 [K22429]
  fgf19 (106909855): fibroblast growth factor 19 [K22603]
  sln (106921348): sarcolipin [K22642]
  mst1 (106925073): hepatocyte growth factor-like protein [K23441]
  106917241: triadin [K23449]

This pathway is Calcium signaling pathway - Poecilia mexicana (shortfin molly).
KEGG pathway pmei04020
Class: Environmental Information Processing > Signal transduction
